Organism: Mycobacterium hiberniae. Proteins placed by automatic annotation (unreviewed entries).

Member. Genes: pgsA_1 (MHIB_18500, A0A7I7X1V8)
  1,2-di-(9Z-octadecenoyl)-sn-glycero-3-cytidine-5'-diphosphate + 1D-myo-inositol 3-phosphate = 1,2-di-(9Z-octadecenoyl)-sn-glycero-3-phospho-(1D-myo-inositol-3-phosphate) + CMP + H(+) [RHEA:61216]
  a CDP-1,2-diacyl-sn-glycerol + 1D-myo-inositol 3-phosphate = a 1,2-diacyl-sn-glycero-3-phospho-(1D-myo-inositol-3-phosphate) + CMP + H(+) [RHEA:60504]

Pathway: phosphatidylinositol phosphate biosynthesis (phospholipid metabolism) in Mycobacterium hiberniae.
